Formaldehyde assimilation via RuMP pathway in Aneurinibacillus danicus

Class: One-carbon metabolism. Proteins placed by automatic annotation (unreviewed entries).

Sub-pathway: D-fructose 6-phosphate from D-ribulose 5-phosphate and formaldehyde
Step 1 of 2: 3-hexulose-6-phosphate synthase (EC 4.1.2.43). Genes: hxlA (ADA01nite_01350, A0A511V1A8)
  D-ribulose 5-phosphate + formaldehyde = D-arabino-hex-3-ulose 6-phosphate [RHEA:25201]
